MapMan bin: Cell cycle organisation > organelle division > mitochondrion and peroxisome division > peroxisomal fission factor (PEX11)
Species: Oryza sativa Kitaake
Database: MapMan bin assignment (PLAZA 5.0)
Identifier: 13.6.2.5
Parent bin: Cell cycle organisation > organelle division > mitochondrion and peroxisome division

Genes assigned to this bin (5):
OsKitaake03g148200 OsKitaake04g208100 OsKitaake03g148100 OsKitaake03g015000 OsKitaake06g016700
